Fatty acid biosynthesis - Rodentibacter haemolyticus
KEGG pathway rhae00061
Organism: Rodentibacter haemolyticus (Prokaryotes > Bacteria > other Gammaproteobacteria > Rodentibacter)
The steps and any description are KEGG's general ones. This genome's genes are matched to them by orthology.
Only part of this genome's gene assignments is listed here.
Class: Metabolism > Lipid metabolism

## Fatty acid biosynthesis, elongation (module M00083, complete in this genome)
Step 1: Acetyl-[acyl-carrier protein] + Malonyl-[acyl-carrier protein] => Acetoacetyl-[acp]. Acetyl-[acyl-carrier protein] + Malonyl-[acyl-carrier protein] <=> Acetoacetyl-[acp] + CO2 + Acyl-carrier protein (R04355, EC 2.3.1.179, 2.3.1.41). Catalysed by 3-oxoacyl-[acyl-carrier-protein] synthase I: fabB (IHV77_03780), IHV77_05230, IHV77_05305; 3-oxoacyl-[acyl-carrier-protein] synthase II: IHV77_05245.
Step 2: Acetoacetyl-[acp] <=> (3R)-3-Hydroxybutanoyl-[acyl-carrier protein]. (3R)-3-Hydroxybutanoyl-[acyl-carrier protein] + NADP+ <=> Acetoacetyl-[acp] + NADPH + H+ (R04533, EC 1.1.1.100). Catalysed by 3-oxoacyl-[acyl-carrier protein] reductase: fabG (IHV77_05240), fabG (IHV77_07780).
Step 3: (3R)-3-Hydroxybutanoyl-[acyl-carrier protein] <=> But-2-enoyl-[acyl-carrier protein]. (3R)-3-Hydroxybutanoyl-[acyl-carrier protein] <=> But-2-enoyl-[acyl-carrier protein] + H2O (R04428, EC 4.2.1.59). Catalysed by 3-hydroxyacyl-[acyl-carrier protein] dehydratase / trans-2-decenoyl-[acyl-carrier protein] isomerase: fabA (IHV77_11195); 3-hydroxyacyl-[acyl-carrier-protein] dehydratase: fabZ (IHV77_05005).
Step 4: But-2-enoyl-[acyl-carrier protein] <=> Butyryl-[acp]. Butyryl-[acp] + NAD+ <=> But-2-enoyl-[acyl-carrier protein] + NADH + H+ (R04429, EC 1.3.1.9). Catalysed by enoyl-[acyl-carrier protein] reductase I: IHV77_01235. Alternatively: Butyryl-[acp] + NADP+ <=> But-2-enoyl-[acyl-carrier protein] + NADPH + H+ (R04430, EC 1.3.1.10). Catalysed by enoyl-[acyl-carrier protein] reductase I: IHV77_01235.
Step 5: Butyryl-[acp] + Malonyl-[acyl-carrier protein] => 3-Oxohexanoyl-[acp]. Butyryl-[acp] + Malonyl-[acyl-carrier protein] <=> 3-Oxohexanoyl-[acp] + CO2 + Acyl-carrier protein (R04952, EC 2.3.1.179, 2.3.1.41). Catalysed by 3-oxoacyl-[acyl-carrier-protein] synthase I: fabB, IHV77_05230, IHV77_05305; 3-oxoacyl-[acyl-carrier-protein] synthase II: IHV77_05245.
Step 6: 3-Oxohexanoyl-[acp] <=> (3R)-3-Hydroxyhexanoyl-[acyl-carrier protein]. (3R)-3-Hydroxyhexanoyl-[acyl-carrier protein] + NADP+ <=> 3-Oxohexanoyl-[acp] + NADPH + H+ (R04953, EC 1.1.1.100). Catalysed by 3-oxoacyl-[acyl-carrier protein] reductase: fabG.
Step 7: (3R)-3-Hydroxyhexanoyl-[acyl-carrier protein] <=> trans-Hex-2-enoyl-[acp]. (3R)-3-Hydroxyhexanoyl-[acyl-carrier protein] <=> trans-Hex-2-enoyl-[acp] + H2O (R04954, EC 4.2.1.59). Catalysed by 3-hydroxyacyl-[acyl-carrier protein] dehydratase / trans-2-decenoyl-[acyl-carrier protein] isomerase: fabA; 3-hydroxyacyl-[acyl-carrier-protein] dehydratase: fabZ.
Step 8: trans-Hex-2-enoyl-[acp] <=> Hexanoyl-[acp]. Hexanoyl-[acp] + NAD+ <=> trans-Hex-2-enoyl-[acp] + NADH + H+ (R04955, EC 1.3.1.9). Catalysed by enoyl-[acyl-carrier protein] reductase I: IHV77_01235. Alternatively: Hexanoyl-[acp] + NADP+ <=> trans-Hex-2-enoyl-[acp] + NADPH + H+ (R04956, EC 1.3.1.10). Catalysed by enoyl-[acyl-carrier protein] reductase I: IHV77_01235.
Step 9: Hexanoyl-[acp] + Malonyl-[acyl-carrier protein] => 3-Oxooctanoyl-[acp]. Hexanoyl-[acp] + Malonyl-[acyl-carrier protein] <=> 3-Oxooctanoyl-[acp] + CO2 + Acyl-carrier protein (R04957, EC 2.3.1.179, 2.3.1.41). Catalysed by 3-oxoacyl-[acyl-carrier-protein] synthase I: fabB, IHV77_05230, IHV77_05305; 3-oxoacyl-[acyl-carrier-protein] synthase II: IHV77_05245.
Step 10: 3-Oxooctanoyl-[acp] <=> (3R)-3-Hydroxyoctanoyl-[acyl-carrier protein]. (3R)-3-Hydroxyoctanoyl-[acyl-carrier protein] + NADP+ <=> 3-Oxooctanoyl-[acp] + NADPH + H+ (R04536, EC 1.1.1.100). Catalysed by 3-oxoacyl-[acyl-carrier protein] reductase: fabG.
Step 11: (3R)-3-Hydroxyoctanoyl-[acyl-carrier protein] <=> trans-Oct-2-enoyl-[acp]. (3R)-3-Hydroxyoctanoyl-[acyl-carrier protein] <=> trans-Oct-2-enoyl-[acp] + H2O (R04537, EC 4.2.1.59). Catalysed by 3-hydroxyacyl-[acyl-carrier protein] dehydratase / trans-2-decenoyl-[acyl-carrier protein] isomerase: fabA; 3-hydroxyacyl-[acyl-carrier-protein] dehydratase: fabZ.
Step 12: trans-Oct-2-enoyl-[acp] <=> Octanoyl-[acp]. Octanoyl-[acp] + NAD+ <=> trans-Oct-2-enoyl-[acp] + NADH + H+ (R04958, EC 1.3.1.9). Catalysed by enoyl-[acyl-carrier protein] reductase I: IHV77_01235. Alternatively: Octanoyl-[acp] + NADP+ <=> trans-Oct-2-enoyl-[acp] + NADPH + H+ (R04959, EC 1.3.1.10). Catalysed by enoyl-[acyl-carrier protein] reductase I: IHV77_01235.
Step 13: Octanoyl-[acp] + Malonyl-[acyl-carrier protein] => 3-Oxodecanoyl-[acp]. Octanoyl-[acp] + Malonyl-[acyl-carrier protein] <=> 3-Oxodecanoyl-[acp] + CO2 + Acyl-carrier protein (R04960, EC 2.3.1.179, 2.3.1.41). Catalysed by 3-oxoacyl-[acyl-carrier-protein] synthase I: fabB, IHV77_05230, IHV77_05305; 3-oxoacyl-[acyl-carrier-protein] synthase II: IHV77_05245.
Step 14: 3-Oxodecanoyl-[acp] <=> (3R)-3-Hydroxydecanoyl-[acyl-carrier protein]. (3R)-3-Hydroxydecanoyl-[acyl-carrier protein] + NADP+ <=> 3-Oxodecanoyl-[acp] + NADPH (R04534, EC 1.1.1.100). Catalysed by 3-oxoacyl-[acyl-carrier protein] reductase: fabG.
Step 15: (3R)-3-Hydroxydecanoyl-[acyl-carrier protein] <=> trans-Dec-2-enoyl-[acp]. (3R)-3-Hydroxydecanoyl-[acyl-carrier protein] <=> trans-Dec-2-enoyl-[acp] + H2O (R04535, EC 4.2.1.59). Catalysed by 3-hydroxyacyl-[acyl-carrier protein] dehydratase / trans-2-decenoyl-[acyl-carrier protein] isomerase: fabA; 3-hydroxyacyl-[acyl-carrier-protein] dehydratase: fabZ.
Step 16: trans-Dec-2-enoyl-[acp] <=> Decanoyl-[acp]. Decanoyl-[acp] + NAD+ <=> trans-Dec-2-enoyl-[acp] + NADH + H+ (R04961, EC 1.3.1.9). Catalysed by enoyl-[acyl-carrier protein] reductase I: IHV77_01235. Alternatively: Decanoyl-[acp] + NADP+ <=> trans-Dec-2-enoyl-[acp] + NADPH + H+ (R04962, EC 1.3.1.10). Catalysed by enoyl-[acyl-carrier protein] reductase I: IHV77_01235.
Step 17: Decanoyl-[acp] + Malonyl-[acyl-carrier protein] => 3-Oxododecanoyl-[acp]. Decanoyl-[acp] + Malonyl-[acyl-carrier protein] <=> 3-Oxododecanoyl-[acp] + CO2 + Acyl-carrier protein (R04963, EC 2.3.1.179, 2.3.1.41). Catalysed by 3-oxoacyl-[acyl-carrier-protein] synthase I: fabB, IHV77_05230, IHV77_05305; 3-oxoacyl-[acyl-carrier-protein] synthase II: IHV77_05245.
Step 18: 3-Oxododecanoyl-[acp] <=> (3R)-3-Hydroxydodecanoyl-[acyl-carrier protein]. (3R)-3-Hydroxydodecanoyl-[acyl-carrier protein] + NADP+ <=> 3-Oxododecanoyl-[acp] + NADPH + H+ (R04964, EC 1.1.1.100). Catalysed by 3-oxoacyl-[acyl-carrier protein] reductase: fabG.
Step 19: (3R)-3-Hydroxydodecanoyl-[acyl-carrier protein] <=> trans-Dodec-2-enoyl-[acp]. (3R)-3-Hydroxydodecanoyl-[acyl-carrier protein] <=> trans-Dodec-2-enoyl-[acp] + H2O (R04965, EC 4.2.1.59). Catalysed by 3-hydroxyacyl-[acyl-carrier protein] dehydratase / trans-2-decenoyl-[acyl-carrier protein] isomerase: fabA; 3-hydroxyacyl-[acyl-carrier-protein] dehydratase: fabZ.
Step 20: trans-Dodec-2-enoyl-[acp] <=> Dodecanoyl-[acyl-carrier protein]. Dodecanoyl-[acyl-carrier protein] + NAD+ <=> trans-Dodec-2-enoyl-[acp] + NADH + H+ (R04724, EC 1.3.1.9). Catalysed by enoyl-[acyl-carrier protein] reductase I: IHV77_01235. Alternatively: Dodecanoyl-[acyl-carrier protein] + NADP+ <=> trans-Dodec-2-enoyl-[acp] + NADPH + H+ (R04725, EC 1.3.1.10). Catalysed by enoyl-[acyl-carrier protein] reductase I: IHV77_01235.
Step 21: Dodecanoyl-[acyl-carrier protein] + Malonyl-[acyl-carrier protein] => 3-Oxotetradecanoyl-[acp]. Dodecanoyl-[acyl-carrier protein] + Malonyl-[acyl-carrier protein] <=> 3-Oxotetradecanoyl-[acp] + CO2 + Acyl-carrier protein (R04726, EC 2.3.1.179, 2.3.1.41). Catalysed by 3-oxoacyl-[acyl-carrier-protein] synthase I: fabB, IHV77_05230, IHV77_05305; 3-oxoacyl-[acyl-carrier-protein] synthase II: IHV77_05245.
Step 22: 3-Oxotetradecanoyl-[acp] <=> (3R)-3-Hydroxytetradecanoyl-[acyl-carrier protein]. (3R)-3-Hydroxytetradecanoyl-[acyl-carrier protein] + NADP+ <=> 3-Oxotetradecanoyl-[acp] + NADPH + H+ (R04566, EC 1.1.1.100). Catalysed by 3-oxoacyl-[acyl-carrier protein] reductase: fabG.
Step 23: (3R)-3-Hydroxytetradecanoyl-[acyl-carrier protein] <=> trans-Tetradec-2-enoyl-[acp]. (3R)-3-Hydroxytetradecanoyl-[acyl-carrier protein] <=> trans-Tetradec-2-enoyl-[acp] + H2O (R04568, EC 4.2.1.59). Catalysed by 3-hydroxyacyl-[acyl-carrier protein] dehydratase / trans-2-decenoyl-[acyl-carrier protein] isomerase: fabA; 3-hydroxyacyl-[acyl-carrier-protein] dehydratase: fabZ.
Step 24: trans-Tetradec-2-enoyl-[acp] <=> Tetradecanoyl-[acp]. Tetradecanoyl-[acp] + NAD+ <=> trans-Tetradec-2-enoyl-[acp] + NADH + H+ (R04966, EC 1.3.1.9). Catalysed by enoyl-[acyl-carrier protein] reductase I: IHV77_01235. Alternatively: Tetradecanoyl-[acp] + NADP+ <=> trans-Tetradec-2-enoyl-[acp] + NADPH + H+ (R04967, EC 1.3.1.10). Catalysed by enoyl-[acyl-carrier protein] reductase I: IHV77_01235.
Step 25: Tetradecanoyl-[acp] + Malonyl-[acyl-carrier protein] => 3-Oxohexadecanoyl-[acp]. Tetradecanoyl-[acp] + Malonyl-[acyl-carrier protein] <=> 3-Oxohexadecanoyl-[acp] + CO2 + Acyl-carrier protein (R04968, EC 2.3.1.179, 2.3.1.41). Catalysed by 3-oxoacyl-[acyl-carrier-protein] synthase I: fabB, IHV77_05230, IHV77_05305; 3-oxoacyl-[acyl-carrier-protein] synthase II: IHV77_05245.
Step 26: 3-Oxohexadecanoyl-[acp] <=> (3R)-3-Hydroxypalmitoyl-[acyl-carrier protein]. (3R)-3-Hydroxypalmitoyl-[acyl-carrier protein] + NADP+ <=> 3-Oxohexadecanoyl-[acp] + NADPH + H+ (R04543, EC 1.1.1.100). Catalysed by 3-oxoacyl-[acyl-carrier protein] reductase: fabG.
Step 27: (3R)-3-Hydroxypalmitoyl-[acyl-carrier protein] <=> trans-Hexadec-2-enoyl-[acp]. (3R)-3-Hydroxypalmitoyl-[acyl-carrier protein] <=> trans-Hexadec-2-enoyl-[acp] + H2O (R04544, EC 4.2.1.59). Catalysed by 3-hydroxyacyl-[acyl-carrier protein] dehydratase / trans-2-decenoyl-[acyl-carrier protein] isomerase: fabA; 3-hydroxyacyl-[acyl-carrier-protein] dehydratase: fabZ.
Step 28: trans-Hexadec-2-enoyl-[acp] <=> Hexadecanoyl-[acp]. Hexadecanoyl-[acp] + NAD+ <=> trans-Hexadec-2-enoyl-[acp] + NADH + H+ (R04969, EC 1.3.1.9). Catalysed by enoyl-[acyl-carrier protein] reductase I: IHV77_01235. Alternatively: Hexadecanoyl-[acp] + NADP+ <=> trans-Hexadec-2-enoyl-[acp] + NADPH + H+ (R04970, EC 1.3.1.10). Catalysed by enoyl-[acyl-carrier protein] reductase I: IHV77_01235.

## Fatty acid biosynthesis, initiation (module M00082, partly present)
Step 1: Acetyl-CoA <=> Malonyl-CoA. ATP + Acetyl-CoA + HCO3- <=> ADP + Orthophosphate + Malonyl-CoA (R00742, EC 6.4.1.2). Catalysed by acetyl-CoA carboxylase, biotin carboxylase subunit: accC (IHV77_08680); acetyl-CoA carboxylase carboxyl transferase subunit alpha: accA (IHV77_08980); acetyl-CoA carboxylase carboxyl transferase subunit beta: accD (IHV77_00690).
Step 2: Malonyl-CoA => Malonyl-[acyl-carrier protein]. Malonyl-CoA + Acyl-carrier protein <=> CoA + Malonyl-[acyl-carrier protein] (R01626, EC 2.3.1.39). Catalysed by [acyl-carrier-protein] S-malonyltransferase: fabD (IHV77_07775).
Step 3: From the substrate of step 1: Acetyl-CoA => Acetyl-[acyl-carrier protein]. Reaction R01624.
Step 4: Acetyl-[acyl-carrier protein] + Malonyl-[acyl-carrier protein] => Acetoacetyl-[acp]. Reaction R04355 (fabB, IHV77_05230, IHV77_05305, IHV77_05245), as in step 1 of module M00083.
- Alternative to steps 3-4: Acetyl-CoA + Malonyl-[acyl-carrier protein] => Acetoacetyl-[acp]. Acetyl-CoA + Malonyl-[acyl-carrier protein] <=> Acetoacetyl-[acp] + CoA + CO2 (R10707, EC 2.3.1.180). Catalysed by 3-oxoacyl-[acyl-carrier-protein] synthase III: IHV77_05255, IHV77_07770.

## Further reactions
- Hexadecanoic acid => Palmitoyl-CoA. ATP + Hexadecanoic acid + CoA <=> AMP + Palmitoyl-CoA + Diphosphate (R01280, EC 6.2.1.3). Catalysed by long-chain-fatty-acid---CoA ligase: fadD (IHV77_02245), IHV77_03895.
- Acyl-[acyl-carrier protein] + Malonyl-[acyl-carrier protein] => 3-Oxoacyl-[acyl-carrier protein]. Acyl-[acyl-carrier protein] + Malonyl-[acyl-carrier protein] <=> 3-Oxoacyl-[acyl-carrier protein] + CO2 + Acyl-carrier protein (R02768, EC 2.3.1.179, 2.3.1.41). Catalysed by 3-oxoacyl-[acyl-carrier-protein] synthase I: fabB, IHV77_05230, IHV77_05305; 3-oxoacyl-[acyl-carrier-protein] synthase II: IHV77_05245.
- 3-Oxoacyl-[acyl-carrier protein] <=> (3R)-3-Hydroxyacyl-[acyl-carrier protein]. (3R)-3-Hydroxyacyl-[acyl-carrier protein] + NADP+ <=> 3-Oxoacyl-[acyl-carrier protein] + NADPH + H+ (R02767, EC 1.1.1.100). Catalysed by 3-oxoacyl-[acyl-carrier protein] reductase: fabG.
- (3R)-3-Hydroxyacyl-[acyl-carrier protein] <=> trans-2,3-Dehydroacyl-[acyl-carrier protein]. (3R)-3-Hydroxyacyl-[acyl-carrier protein] <=> trans-2,3-Dehydroacyl-[acyl-carrier protein] + H2O (R10208, EC 4.2.1.59). Catalysed by 3-hydroxyacyl-[acyl-carrier protein] dehydratase / trans-2-decenoyl-[acyl-carrier protein] isomerase: fabA; 3-hydroxyacyl-[acyl-carrier-protein] dehydratase: fabZ.
- trans-2,3-Dehydroacyl-[acyl-carrier protein] <=> Acyl-[acyl-carrier protein]. Acyl-[acyl-carrier protein] + NAD+ <=> trans-2,3-Dehydroacyl-[acyl-carrier protein] + NADH + H+ (R01403, EC 1.3.1.9). Catalysed by enoyl-[acyl-carrier protein] reductase I: IHV77_01235.
- trans-2,3-Dehydroacyl-[acyl-carrier protein] <=> Acyl-[acyl-carrier protein]. Acyl-[acyl-carrier protein] + NADP+ <=> trans-2,3-Dehydroacyl-[acyl-carrier protein] + NADPH + H+ (R01404, EC 1.3.1.10). Catalysed by enoyl-[acyl-carrier protein] reductase I: IHV77_01235.
- Hexadecanoyl-[acp] + Malonyl-[acyl-carrier protein] => 3-Oxostearoyl-[acp]. Hexadecanoyl-[acp] + Malonyl-[acyl-carrier protein] <=> 3-Oxostearoyl-[acp] + Acyl-carrier protein + CO2 (R07762, EC 2.3.1.179, 2.3.1.41). Catalysed by 3-oxoacyl-[acyl-carrier-protein] synthase I: fabB, IHV77_05230, IHV77_05305; 3-oxoacyl-[acyl-carrier-protein] synthase II: IHV77_05245.
- 3-Oxostearoyl-[acp] <=> (3R)-3-Hydroxyoctadecanoyl-[acyl-carrier protein]. 3-Oxostearoyl-[acp] + NADPH + H+ <=> (3R)-3-Hydroxyoctadecanoyl-[acyl-carrier protein] + NADP+ (R07763, EC 1.1.1.100). Catalysed by 3-oxoacyl-[acyl-carrier protein] reductase: fabG.
- (3R)-3-Hydroxyoctadecanoyl-[acyl-carrier protein] <=> (2E)-Octadecenoyl-[acp]. (3R)-3-Hydroxyoctadecanoyl-[acyl-carrier protein] <=> (2E)-Octadecenoyl-[acp] + H2O (R07764, EC 2.3.1.-, 4.2.1.-). Catalysed by 3-hydroxyacyl-[acyl-carrier-protein] dehydratase: fabZ.
- (2E)-Octadecenoyl-[acp] <=> Octadecanoyl-[acyl-carrier protein]. (2E)-Octadecenoyl-[acp] + NADH + H+ <=> Octadecanoyl-[acyl-carrier protein] + NAD+ (R07765, EC 1.3.1.9). Catalysed by enoyl-[acyl-carrier protein] reductase I: IHV77_01235.
- trans-Dec-2-enoyl-[acp] <=> cis-Dec-3-enoyl-[acp] (R07639, EC 5.3.3.14). Catalysed by 3-hydroxyacyl-[acyl-carrier protein] dehydratase / trans-2-decenoyl-[acyl-carrier protein] isomerase: fabA.
- Long-chain fatty acid => Long-chain acyl-CoA. ATP + Long-chain fatty acid + CoA <=> AMP + Diphosphate + Long-chain acyl-CoA (R00390, EC 6.2.1.3). Catalysed by long-chain-fatty-acid---CoA ligase: fadD, IHV77_03895.

## Modules complete in this genome
- beta-Oxidation, acyl-CoA synthesis (M00086)
- Fatty acid biosynthesis, elongation (M00083)
